Colwelliaceae bacterium S1-1
============================

Carbohydrate-active enzymes of this genome, by CAZy family (locus or protein name [GenBank protein]).
Taxonomy ID: 3065649
Lineage: cellular organisms; Bacteria; Pseudomonadota; Gammaproteobacteria; Alteromonadales; Colwelliaceae; unclassified Colwelliaceae
Glycoside Hydrolases (GH) in 89 proteins; GlycosylTransferases (GT) in 28 proteins; Polysaccharide Lyases (PL) in 2 proteins; Carbohydrate Esterases (CE) in 8 proteins; Carbohydrate-Binding Modules (CBM) in 20 proteins

GH1 (1): RI844_18155 [WOH37262.1]
GH2 (7): RI844_02430 [WOH38111.1]; RI844_08635 [WOH39275.1]; RI844_12760 [WOH36240.1]; RI844_11655 [WOH36026.1]; RI844_11650 [WOH36025.1]; RI844_14645 [WOH36600.1]; RI844_14665 [WOH36604.1]
GH3 (11): RI844_02770 [WOH38176.1]; RI844_05740 (BglX) [WOH38716.1]; RI844_18165 [WOH39629.1]; RI844_09475 [WOH39438.1]; RI844_06270 (NagZ) [WOH38821.1]; RI844_09430 [WOH39429.1]; RI844_02905 [WOH38201.1]; RI844_02775 [WOH38177.1]; RI844_17045 (BglX) [WOH37054.1]; RI844_17040 [WOH37053.1]; RI844_18200 [WOH37269.1]
GH10 (3): RI844_09400 [WOH39423.1]; RI844_09605 [WOH39463.1]; RI844_09575 [WOH39457.1]
GH13 (3): RI844_05935 (GtfA) [WOH38755.1]; RI844_13190 [WOH36322.1]; RI844_13215 [WOH36327.1]
GH16 (6): RI844_03380 [WOH38293.1]; RI844_17035 [WOH37052.1]; RI844_17080 [WOH37061.1]; RI844_17125 [WOH37070.1]; RI844_12750 [WOH36239.1]; RI844_12790 [WOH36245.1]
GH16+CBMnc (1): RI844_17065 [WOH37058.1]
GH17 (3): RI844_17420 [WOH37123.1]; RI844_17425 [WOH37124.1]; RI844_17135 [WOH37072.1]
GH20 (4): RI844_00555 [WOH37761.1]; RI844_14730 [WOH36616.1]; RI844_10080 [WOH35730.1]; RI844_14690 [WOH36609.1]
GH23 (4): RI844_04975 [WOH38572.1]; RI844_08750 (MltF) [WOH39298.1]; RI844_09550 [WOH39452.1]; RI844_13965 [WOH36473.1]
GH23+CBM50 (1): RI844_03170 [WOH38252.1]
GH26 (1): RI844_12265 [WOH36143.1]
GH29 (14): RI844_02615 [WOH38146.1]; RI844_02640 [WOH38151.1]; RI844_09585 [WOH39459.1]; RI844_02580 [WOH39540.1]; RI844_02605 [WOH38144.1]; RI844_09915 [WOH39524.1]; RI844_02625 [WOH38148.1]; RI844_09700 [WOH39481.1]; RI844_02585 [WOH38140.1]; RI844_09735 [WOH39488.1]; RI844_09745 [WOH39490.1]; RI844_09825 [WOH39506.1]; RI844_09945 [WOH35703.1]; RI844_09985 [WOH35711.1]
GH37 (1): RI844_14225 (TreF) [WOH36518.1]
GH39 (1): RI844_12335 [WOH36157.1]
GH43+CBM91 (1): RI844_12290 [WOH36148.1]
GH50 (1): RI844_12315 [WOH36153.1]
GH51+CBMnc+CBMnc (1): RI844_11635 [WOH36022.1]
GH51+CBMnc+CBMnc+CBMnc+CBMnc (1): RI844_11595 [WOH36015.1]
GH63 (1): RI844_08670 (YgjK) [WOH39282.1]
GH73 (2): RI844_04490 [WOH38488.1]; RI844_06720 [WOH38907.1]
GH77 (1): RI844_13220 (MalQ) [WOH36328.1]
GH94 (1): RI844_18130 [WOH37257.1]
GH97 (1): RI844_13155 [WOH36315.1]
GH103 (1): RI844_06190 [WOH38805.1]
GH105 (2): RI844_12915 [WOH36269.1]; RI844_10095 [WOH35733.1]
GH109 (1): RI844_14550 [WOH36581.1]
GH117 (1): RI844_09925 [WOH35699.1]
GH128 (2): RI844_12805 [WOH36248.1]; RI844_12820 [WOH36251.1]
GH136 (1): RI844_12745 [WOH36238.1]
GH141 (1): RI844_10010 [WOH35716.1]
GH149 (1): RI844_17130 [WOH37071.1]
GH157 (1): RI844_17110 [WOH37067.1]
GHnc (3): RI844_02890 [WOH38198.1]; RI844_02765 [WOH38175.1]; RI844_19015 [WOH37424.1]
GT2 (11): RI844_08290 (fragment) [WOH39209.1]; RI844_07070 [WOH38974.1]; RI844_00370 [WOH37732.1]; RI844_07090 [WOH38978.1]; RI844_08265 [WOH39204.1]; RI844_14825 [WOH36634.1]; RI844_19510 [WOH37522.1]; RI844_19485 [WOH37517.1]; RI844_19495 [WOH37519.1]; RI844_14810 [WOH36631.1]; RI844_19505 (fragment) [WOH37521.1]
GT4 (6): RI844_07085 [WOH38977.1]; RI844_07065 [WOH38973.1]; RI844_11230 (BshA) [WOH35954.1]; RI844_14795 [WOH36628.1]; RI844_18530 (fragment) [WOH37335.1]; RI844_14850 [WOH36639.1]
GT9 (1): RI844_16080 [WOH36876.1]
GT19 (1): RI844_05995 (LpxB) [WOH38767.1]
GT28 (1): RI844_10585 (MurG) [WOH35828.1]
GT30 (1): RI844_16075 (WaaA) [WOH36875.1]
GT35 (1): RI844_13235 [WOH36331.1]
GT51 (3): RI844_07745 (MrcB) [WOH39107.1]; RI844_12485 [WOH36187.1]; RI844_11175 (MrcB) [WOH35943.1]
GT56 (1): RI844_07125 [WOH38985.1]
GT119 (2): RI844_10590 (FtsW) [WOH35829.1]; RI844_19675 (RodA) [WOH37555.1]
PL29 (2): RI844_12920 [WOH36270.1]; RI844_12905 [WOH36267.1]
CE2 (2): RI844_09580 [WOH39458.1]; RI844_10300 [WOH35773.1]
CE4 (1): RI844_09600 [WOH39462.1]
CE9 (4): RI844_00570 (NagA) [WOH37764.1]; RI844_14715 (NagA) [WOH36614.1]; RI844_12955 (NagA) [WOH36277.1]; RI844_10075 (fragment) [WOH35729.1]
CE11 (1): RI844_10555 (LpxC) [WOH35822.1]
CBM13 (1): RI844_14605 [WOH36592.1]
CBM41+CBM48+GH13 (1): RI844_13070 [WOH36299.1]
CBM48+GH13 (3): RI844_13230 (GlgB) [WOH36330.1]; RI844_13160 (PulA) [WOH36316.1]; RI844_13225 (GlgX) [WOH36329.1]
CBM50 (4): RI844_15145 [WOH36694.1]; RI844_14005 [WOH36481.1]; RI844_18620 [WOH37352.1]; RI844_17955 (PilW) [WOH37227.1]
CBM96 (1): RI844_09990 [WOH35712.1]
CBMnc (2): RI844_09775 [WOH39496.1]; RI844_18135 [WOH37258.1]
CBMnc+CBM4+CBMnc+CBMnc+CBMnc+CBMnc+CBMnc (1): RI844_17085 [WOH37062.1]